# Cysteine and methionine metabolism - Pseudoalteromonas arctica
KEGG pathway part00270
Organism: Pseudoalteromonas arctica (Prokaryotes > Bacteria > other Gammaproteobacteria > Pseudoalteromonas)
Derived from the reference map by orthology, which does not show that the pathway is active here.
Class: Metabolism > Amino acid metabolism

Methionine biosynthesis, aspartate => homoserine => methionine (module M00017, complete in this genome):
(1) L-Aspartate => 4-Phospho-L-aspartate. ATP + L-Aspartate <=> ADP + 4-Phospho-L-aspartate (R00480, EC 2.7.2.4). Catalysed by aspartate kinase: lysC (PARC_a3310), lysC (PARC_a1514); bifunctional aspartokinase / homoserine dehydrogenase 1: thrA (PARC_a3159); bifunctional aspartokinase / homoserine dehydrogenase 2: metL (PARC_a0418).
(2) 4-Phospho-L-aspartate => L-Aspartate 4-semialdehyde. L-Aspartate 4-semialdehyde + Orthophosphate + NADP+ <=> 4-Phospho-L-aspartate + NADPH + H+ (R02291, EC 1.2.1.11). Catalysed by aspartate-semialdehyde dehydrogenase: asd (PARC_a1192), asd (PARC_b0793).
(3) L-Aspartate 4-semialdehyde <=> L-Homoserine. L-Homoserine + NAD+ <=> L-Aspartate 4-semialdehyde + NADH + H+ (R01773, EC 1.1.1.3). Catalysed by bifunctional aspartokinase / homoserine dehydrogenase 1: thrA; bifunctional aspartokinase / homoserine dehydrogenase 2: metL. Alternatively: L-Homoserine + NADP+ <=> L-Aspartate 4-semialdehyde + NADPH + H+ (R01775, EC 1.1.1.3). Catalysed by bifunctional aspartokinase / homoserine dehydrogenase 1: thrA; bifunctional aspartokinase / homoserine dehydrogenase 2: metL.
(4) L-Homoserine <=> O-Succinyl-L-homoserine. Succinyl-CoA + L-Homoserine <=> CoA + O-Succinyl-L-homoserine (R01777, EC 2.3.1.46). Catalysed by homoserine O-succinyltransferase/O-acetyltransferase: metA (PARC_a2964).
(5) O-Succinyl-L-homoserine => L-Cystathionine. O-Succinyl-L-homoserine + L-Cysteine <=> L-Cystathionine + Succinate (R03260, EC 2.5.1.48). Catalysed by cystathionine gamma-synthase: metB (PARC_a0416).
(6) From the product of step 3: L-Homoserine => O-Phospho-L-homoserine. ATP + L-Homoserine <=> ADP + O-Phospho-L-homoserine (R01771, EC 2.7.1.39). Catalysed by homoserine kinase: thrB1 (PARC_a3158).
(7) O-Phospho-L-homoserine => L-Cystathionine. Reaction R13363. No gene is listed for this step.
(8) L-Cystathionine => L-Homocysteine. L-Cystathionine + H2O <=> L-Homocysteine + Ammonia + Pyruvate (R01286, EC 4.4.1.13). Catalysed by cysteine-S-conjugate beta-lyase: metC (PARC_a2560).
(9) L-Homocysteine => L-Methionine. 5-Methyltetrahydrofolate + L-Homocysteine <=> Tetrahydrofolate + L-Methionine (R00946, EC 2.1.1.13). Catalysed by 5-methyltetrahydrofolate--homocysteine methyltransferase: metH (PARC_a2962), PARC_a2963. Alternatively: 5-Methyltetrahydropteroyltri-L-glutamate + L-Homocysteine <=> Tetrahydropteroyltri-L-glutamate + L-Methionine (R04405, EC 2.1.1.14). Catalysed by 5-methyltetrahydropteroyltriglutamate--homocysteine methyltransferase: metE (PARC_a2085).

Cysteine biosynthesis, serine => cysteine (module M00021, complete in this genome):
(1) L-Serine <=> O-Acetyl-L-serine. L-Serine + Acetyl-CoA <=> O-Acetyl-L-serine + CoA (R00586, EC 2.3.1.30). Catalysed by serine O-acetyltransferase: cysE (PARC_a2402), cysE (PARC_a0916).
(2) O-Acetyl-L-serine + Hydrogen sulfide => L-Cysteine. O-Acetyl-L-serine + Hydrogen sulfide <=> L-Cysteine + Acetate (R00897, EC 2.5.1.47). Catalysed by cysteine synthase: cysK (PARC_a2550).

Methionine salvage pathway (module M00034, partly present):
(1) L-Methionine => S-Adenosyl-L-methionine. Orthophosphate + Diphosphate + S-Adenosyl-L-methionine <=> ATP + L-Methionine + H2O (R00177, EC 2.5.1.6). Catalysed by S-adenosylmethionine synthetase: metK (PARC_a3080).
(2) S-Adenosyl-L-methionine => S-Adenosylmethioninamine. S-Adenosyl-L-methionine + H+ <=> S-Adenosylmethioninamine + CO2 (R00178, EC 4.1.1.50). Catalysed by S-adenosylmethionine decarboxylase: speD (PARC_a0270).
(3) S-Adenosylmethioninamine => 5'-Methylthioadenosine. S-Adenosylmethioninamine + Putrescine <=> 5'-Methylthioadenosine + Spermidine (R01920, EC 2.5.1.16). Catalysed by spermidine synthase: speE (PARC_a0042), speE (PARC_b0074), speE (PARC_a3746), PARC_a2083, PARC_a0187.
(4) 5'-Methylthioadenosine => 5-Methylthio-D-ribose. 5'-Methylthioadenosine + H2O <=> Adenine + 5-Methylthio-D-ribose (R01401, EC 3.2.2.9). Catalysed by adenosylhomocysteine nucleosidase: mtnN (PARC_a3292).
(5) 5-Methylthio-D-ribose => S-Methyl-5-thio-D-ribose 1-phosphate. ATP + 5-Methylthio-D-ribose <=> ADP + S-Methyl-5-thio-D-ribose 1-phosphate (R04143, EC 2.7.1.100). Catalysed by 5-methylthioribose kinase: PARC_a0114.
- Alternative to steps 4-5: 5'-Methylthioadenosine => S-Methyl-5-thio-D-ribose 1-phosphate. 5'-Methylthioadenosine + Orthophosphate <=> Adenine + S-Methyl-5-thio-D-ribose 1-phosphate (R01402, EC 2.4.2.28). Catalysed by purine-nucleoside/S-methyl-5'-thioadenosine phosphorylase / adenosine deaminase: yfiH (PARC_a2838).
(6) S-Methyl-5-thio-D-ribose 1-phosphate <=> S-Methyl-5-thio-D-ribulose 1-phosphate (R04420, EC 5.3.1.23). Catalysed by methylthioribose-1-phosphate isomerase: mtnA (PARC_a0115).
(7) S-Methyl-5-thio-D-ribulose 1-phosphate => 2,3-Diketo-5-methylthiopentyl-1-phosphate. S-Methyl-5-thio-D-ribulose 1-phosphate <=> 2,3-Diketo-5-methylthiopentyl-1-phosphate + H2O (R07392, EC 4.2.1.109). Catalysed by methylthioribulose-1-phosphate dehydratase: mtnB (PARC_a0119).
(8) 2,3-Diketo-5-methylthiopentyl-1-phosphate => 2-Hydroxy-3-keto-5-methylthiopentenyl-1-phosphate. Reaction R07393. No gene is listed for this step.
(9) 2-Hydroxy-3-keto-5-methylthiopentenyl-1-phosphate => 1,2-Dihydroxy-5-(methylthio)pent-1-en-3-one. Reaction R07394. No gene is listed for this step.
- Alternative to steps 8-9: 2,3-Diketo-5-methylthiopentyl-1-phosphate => 1,2-Dihydroxy-5-(methylthio)pent-1-en-3-one. 2,3-Diketo-5-methylthiopentyl-1-phosphate + H2O <=> 1,2-Dihydroxy-5-(methylthio)pent-1-en-3-one + Orthophosphate (R07395, EC 3.1.3.77). Catalysed by enolase-phosphatase E1: mtnC (PARC_a0118).
(10) 1,2-Dihydroxy-5-(methylthio)pent-1-en-3-one => 4-Methylthio-2-oxobutanoic acid. 1,2-Dihydroxy-5-(methylthio)pent-1-en-3-one + Oxygen <=> 4-Methylthio-2-oxobutanoic acid + Formate (R07364, EC 1.13.11.54). Catalysed by 1,2-dihydroxy-3-keto-5-methylthiopentene dioxygenase: mtnD (PARC_a0117).
(11) 4-Methylthio-2-oxobutanoic acid => L-Methionine. Reaction R07396 or R12507. No gene is listed for this step.

Further reactions:
- S-Adenosyl-L-homocysteine => S-Ribosyl-L-homocysteine. S-Adenosyl-L-homocysteine + H2O <=> S-Ribosyl-L-homocysteine + Adenine (R00194, EC 3.2.2.9). Catalysed by adenosylhomocysteine nucleosidase: mtnN.
- S-Adenosyl-L-methionine => S-Adenosyl-L-homocysteine. S-Adenosyl-L-methionine + DNA cytosine <=> S-Adenosyl-L-homocysteine + 5-Methylcytosine in DNA (R04858, EC 2.1.1.37). Catalysed by DNA (cytosine-5)-methyltransferase 1: dcm (PARC_b0130).
- L-Methionine => Methanethiol. L-Methionine + H2O <=> Methanethiol + Ammonia + 2-Oxobutanoate (R00654, EC 4.4.1.11). Catalysed by methionine-gamma-lyase: PARC_a1233.
- Methanethiol => L-Methionine. O-Acetyl-L-homoserine + Methanethiol <=> L-Methionine + Acetate (R00651, EC 2.5.1.49). Catalysed by O-acetylhomoserine (thiol)-lyase: metY (PARC_b0733).
- 1,2-Dihydroxy-5-(methylthio)pent-1-en-3-one => 3-(Methylthio)propanoate. 1,2-Dihydroxy-5-(methylthio)pent-1-en-3-one + Oxygen <=> 3-(Methylthio)propanoate + Formate + CO (R07363, EC 1.13.11.53). Catalysed by 1,2-dihydroxy-3-keto-5-methylthiopentene dioxygenase: mtnD.
- L-Homoserine => O-Acetyl-L-homoserine. Acetyl-CoA + L-Homoserine <=> CoA + O-Acetyl-L-homoserine (R01776, EC 2.3.1.31). Catalysed by homoserine O-succinyltransferase/O-acetyltransferase: metA.
- O-Acetyl-L-homoserine => L-Homocysteine. O-Acetyl-L-homoserine + Hydrogen sulfide <=> L-Homocysteine + Acetate (R01287, EC 2.5.1.49). Catalysed by O-acetylhomoserine (thiol)-lyase: metY.
- O-Acetyl-L-homoserine => L-Homocysteine. O-Acetyl-L-homoserine + Thiosulfate + Thioredoxin + H+ <=> L-Homocysteine + Sulfite + Thioredoxin disulfide + Acetate (R02026). Catalysed by cystathionine gamma-synthase: metB; O-acetylhomoserine (thiol)-lyase: metY.
- O-Acetyl-L-homoserine => L-Cystathionine. O-Acetyl-L-homoserine + L-Cysteine <=> L-Cystathionine + Acetate (R03217, EC 2.5.1.48). Catalysed by cystathionine gamma-synthase: metB.
- O-Succinyl-L-homoserine => 2-Oxobutanoate. O-Succinyl-L-homoserine + H2O <=> 2-Oxobutanoate + Succinate + Ammonia (R00999, EC 2.5.1.48). Catalysed by cystathionine gamma-synthase: metB.
- 2-Oxobutanoate <=> (S)-2-Aminobutanoate. (S)-2-Aminobutanoate + 2-Oxoglutarate <=> 2-Oxobutanoate + L-Glutamate (R10991, EC 2.6.1.42). Catalysed by branched-chain amino acid aminotransferase: ilvE (PARC_a1638).
- (S)-2-Aminobutanoate => gamma-L-Glutamyl-L-2-aminobutyrate. ATP + L-Glutamate + (S)-2-Aminobutanoate <=> ADP + Orthophosphate + gamma-L-Glutamyl-L-2-aminobutyrate (R10993, EC 6.3.2.2). Catalysed by glutamate---cysteine ligase: gshA (PARC_a2834).
- gamma-L-Glutamyl-L-2-aminobutyrate => Ophthalmate. ATP + gamma-L-Glutamyl-L-2-aminobutyrate + Glycine <=> ADP + Orthophosphate + Ophthalmate (R10994, EC 6.3.2.3). Catalysed by glutathione synthase: gshB (PARC_a3404).
- O-Succinyl-L-homoserine => L-Homocysteine. O-Succinyl-L-homoserine + Hydrogen sulfide <=> L-Homocysteine + Succinate (R01288, EC 2.5.1.48). Catalysed by cystathionine gamma-synthase: metB.
- L-Cysteine <=> Pyruvate. L-Cysteine + H2O <=> Hydrogen sulfide + Pyruvate + Ammonia (R00782, EC 4.4.1.13). Catalysed by cysteine-S-conjugate beta-lyase: metC.
- 3-Sulfino-L-alanine => 3-Sulfinylpyruvate. 3-Sulfino-L-alanine + 2-Oxoglutarate <=> 3-Sulfinylpyruvate + L-Glutamate (R02619, EC 2.6.1.1). Catalysed by aspartate aminotransferase: aspC (PARC_a2817).
- Mercaptopyruvate => Pyruvate. Mercaptopyruvate + Thioredoxin <=> Hydrogen sulfide + Pyruvate + Thioredoxin disulfide (R03105, EC 2.8.1.2). Catalysed by thiosulfate/3-mercaptopyruvate sulfurtransferase: sseA (PARC_a3445).
- L-Cysteine <=> Mercaptopyruvate. L-Cysteine + 2-Oxoglutarate <=> Mercaptopyruvate + Glutamate (R00896, EC 2.6.1.1). Catalysed by aspartate aminotransferase: aspC.
- L-Cysteate <=> 3-Sulfopyruvate. L-Cysteate + 2-Oxoglutarate <=> 3-Sulfopyruvate + L-Glutamate (R02433, EC 2.6.1.1). Catalysed by aspartate aminotransferase: aspC.
- L-Cystine => Thiocysteine. L-Cystine + H2O <=> Pyruvate + Ammonia + Thiocysteine (R02408, EC 4.4.1.13). Catalysed by cysteine-S-conjugate beta-lyase: metC.
- L-Serine => Dehydroalanine. L-Serine <=> Dehydroalanine + H2O (R00590, EC 4.3.1.17). Catalysed by L-serine dehydratase: sdaA (PARC_a1412).
- O-Phospho-L-serine <=> 3-Phosphonooxypyruvate. O-Phospho-L-serine + 2-Oxoglutarate <=> 3-Phosphonooxypyruvate + L-Glutamate (R04173, EC 2.6.1.52). Catalysed by phosphoserine aminotransferase: serC (PARC_a2137).
- 3-Phosphonooxypyruvate <=> 3-Phospho-D-glycerate. 3-Phospho-D-glycerate + NAD+ <=> 3-Phosphonooxypyruvate + NADH + H+ (R01513, EC 1.1.1.95). Catalysed by D-3-phosphoglycerate dehydrogenase / 2-oxoglutarate reductase: serA (PARC_a3085).
- O-Phospho-L-serine => L-Cysteine. O-Phospho-L-serine + Hydrogen sulfide <=> L-Cysteine + Orthophosphate (R07274, EC 2.5.1.47). Catalysed by cysteine synthase: cysK.
- 1-Aminocyclopropane-1-carboxylate => 2-Oxobutanoate. 1-Aminocyclopropane-1-carboxylate + H2O <=> 2-Oxobutanoate + Ammonia (R00997, EC 3.5.99.7). Catalysed by 1-aminocyclopropane-1-carboxylate deaminase: PARC_a0442.
- L-Methionine S-oxide => L-Methionine. L-Methionine + Thioredoxin disulfide + H2O <=> L-Methionine S-oxide + Thioredoxin (R02025, EC 1.8.4.14). Catalysed by L-methionine (R)-S-oxide reductase: PARC_a1830, PARC_a2818.
- (2R)-3-Sulfolactate <=> 3-Sulfopyruvate. (2R)-3-Sulfolactate + NAD+ <=> 3-Sulfopyruvate + NADH + H+ (R07136, EC 1.1.1.37). Catalysed by malate dehydrogenase: mdh (PARC_a3493).

Modules complete in this genome:
- Cysteine biosynthesis, serine => cysteine (M00021)
- Methionine biosynthesis, aspartate => homoserine => methionine (M00017)
